Organism: Rattus norvegicus (translated from human by orthology)
Evidence: text mining, prediction, high-throughput screens or automatic expansion of pathway diagrams; not curated as such by hand

Text-mined or predicted regulation:
1. Transcription factors without a cited paper, each regulates transcription of [this gene product]: A0A8I5ZMQ8, Gata3 [PAZAR, DoRothEA confidence D]

Target: Olr35
Identifier: M0RC72